One subsystem of AGORA2 Granulicatella adiacens ATCC 49175, a genome-scale metabolic model of Granulicatella adiacens ATCC 49175, version 2.01: 3 reactions and 1 gene.
Reactions are grouped by the subsystem they have in other AGORA2 strains.

1. Myo-Inositol 1-Phosphatase, EC 3.1.3.25
   H2O + 1D-myo-inositol 1-phosphate(2-) -> myo-inositol + phosphate  (cytoplasm)
   Genes: g.2710.peg.1230

2. Myo-Inositol 3-Phosphatase, EC 3.1.3.25
   H2O + 1D-myo-inositol 3-phosphate(2-) -> myo-inositol + phosphate  (cytoplasm)
   Genes: g.2710.peg.1230

3. Myo-Inositol 4-Phosphatase, EC 3.1.3.25
   H2O + 1D-myo-inositol 4-phosphate(2-) -> myo-inositol + phosphate  (cytoplasm)
   Genes: g.2710.peg.1230

Subsystem: Inositol phosphate metabolism